MapMan bin: Cell cycle organisation > cytokinesis > cell-plate formation > SNARE cell-plate vesicle fusion complex > Qa-SNARE component KNOLLE
Species: Spirodela polyrhiza
Database: MapMan bin assignment (PLAZA 5.0)
Identifier: 13.4.2.3.1
Parent bin: Cell cycle organisation > cytokinesis > cell-plate formation > SNARE cell-plate vesicle fusion complex

Genes assigned to this bin (1):
- Spipo9G0044000
